Organism: Streptomyces griseoflavus Tu4000. Proteins placed by automatic annotation (unreviewed entries).

Sub-pathway: 4-amino-2-methyl-5-diphosphomethylpyrimidine from 5-amino-1-(5-phospho-D-ribosyl)imidazole
Step 2 of 3: hydroxymethylpyrimidine kinase (EC 2.7.1.49); phosphooxymethylpyrimidine kinase (EC 2.7.4.7). Genes: SSRG_01686 (D9XXM0)
  4-amino-5-hydroxymethyl-2-methylpyrimidine + ATP = 4-amino-2-methyl-5-(phosphooxymethyl)pyrimidine + ADP + H(+) [RHEA:23096]
  4-amino-2-methyl-5-(phosphooxymethyl)pyrimidine + ATP = 4-amino-2-methyl-5-(diphosphooxymethyl)pyrimidine + ADP [RHEA:19893]

Sub-pathway: thiamine phosphate from 4-amino-2-methyl-5-diphosphomethylpyrimidine and 4-methyl-5-(2-phosphoethyl)-thiazole
Step 1 of 1: thiamine phosphate synthase (EC 2.5.1.3). Genes: thiE (SSRG_04618, D9XNZ7)
  2-[(2R,5Z)-2-carboxy-4-methylthiazol-5(2H)-ylidene]ethyl phosphate + 4-amino-2-methyl-5-(diphosphooxymethyl)pyrimidine + 2 H(+) = thiamine phosphate + CO2 + diphosphate [RHEA:47844]
  4-methyl-5-(2-phosphooxyethyl)-thiazole + 4-amino-2-methyl-5-(diphosphooxymethyl)pyrimidine + H(+) = thiamine phosphate + diphosphate [RHEA:22328]
  2-(2-carboxy-4-methylthiazol-5-yl)ethyl phosphate + 4-amino-2-methyl-5-(diphosphooxymethyl)pyrimidine + 2 H(+) = thiamine phosphate + CO2 + diphosphate [RHEA:47848]

Sub-pathway: thiamine diphosphate from thiamine phosphate
Step 1 of 1: thiamine-phosphate kinase (EC 2.7.4.16). Genes: thiL (SSRG_01687, D9XXM1)
  thiamine phosphate + ATP = thiamine diphosphate + ADP [RHEA:15913]

Not placed at a step:
Member: glycine oxidase (EC 1.4.3.19). Genes: SSRG_04613 (D9XNZ2)
  glycine + O2 + H2O = glyoxylate + H2O2 + NH4(+) [RHEA:11532]
Member: phosphomethylpyrimidine synthase (EC 4.1.99.17). Genes: thiC (SSRG_03229, D9XPX1)
  5-amino-1-(5-phospho-beta-D-ribosyl)imidazole + S-adenosyl-L-methionine = 4-amino-2-methyl-5-(phosphooxymethyl)pyrimidine + CO + 5'-deoxyadenosine + formate + L-methionine + 3 H(+) [RHEA:24840]
Member: thiazole synthase (EC 2.8.1.10). Genes: thiG (SSRG_04611, D9XNZ0)
  [ThiS sulfur-carrier protein]-C-terminal-Gly-aminoethanethioate + 2-iminoacetate + 1-deoxy-D-xylulose 5-phosphate = [ThiS sulfur-carrier protein]-C-terminal Gly-Gly + 2-[(2R,5Z)-2-carboxy-4-methylthiazol-5(2H)-ylidene]ethyl phosphate + 2 H2O + H(+) [RHEA:26297]

Pathway: thiamine diphosphate biosynthesis (cofactor biosynthesis) in Streptomyces griseoflavus Tu4000.
